# Alanine, aspartate and glutamate metabolism - Dehalobacter restrictus
KEGG pathway drs00250
Organism: Dehalobacter restrictus (Prokaryotes > Bacteria > Clostridia > Dehalobacter)
Genes are placed on KEGG's reference pathway by orthology. The organism may not use every step.
Class: Metabolism > Amino acid metabolism

## Reactions
- L-Glutamate <=> Ammonia + 2-Oxoglutarate. L-Glutamate + NADP+ + H2O <=> 2-Oxoglutarate + Ammonia + NADPH + H+ (R00248, EC 1.4.1.13, 1.4.1.4). Catalysed by glutamate dehydrogenase (NADP+): DEHRE_12070; glutamate synthase (NADPH) large chain: DEHRE_12065; glutamate synthase (NADPH) small chain: DEHRE_12060.
- L-Glutamine + 2-Oxoglutarate => L-Glutamate. 2 L-Glutamate + NADP+ <=> L-Glutamine + 2-Oxoglutarate + NADPH + H+ (R00114, EC 1.4.1.13). Catalysed by glutamate synthase (NADPH) large chain: DEHRE_12065; glutamate synthase (NADPH) small chain: DEHRE_12060.
- L-Glutamate => L-Glutamine. ATP + L-Glutamate + Ammonia <=> ADP + Orthophosphate + L-Glutamine (R00253, EC 6.3.1.2). Catalysed by glutamine synthetase: DEHRE_08530, DEHRE_12170.
- L-Glutamine => Ammonia + L-Glutamate. L-Glutamine + H2O <=> L-Glutamate + Ammonia (R00256, EC 6.3.5.5). Catalysed by carbamoyl-phosphate synthase large subunit: DEHRE_04280, carB (DEHRE_04375), DEHRE_11145; carbamoyl-phosphate synthase small subunit: DEHRE_04275, DEHRE_11150.
- L-Glutamine => Carbamoyl phosphate. 2 ATP + L-Glutamine + HCO3- + H2O <=> 2 ADP + Orthophosphate + L-Glutamate + Carbamoyl phosphate (R00575, EC 6.3.5.5). Catalysed by carbamoyl-phosphate synthase large subunit: DEHRE_04280, carB, DEHRE_11145; carbamoyl-phosphate synthase small subunit: DEHRE_04275, DEHRE_11150.
- L-Glutamine => D-Glucosamine 6-phosphate. L-Glutamine + D-Fructose 6-phosphate <=> L-Glutamate + D-Glucosamine 6-phosphate (R00768, EC 2.6.1.16). Catalysed by glutamine---fructose-6-phosphate transaminase (isomerizing): DEHRE_12590.
- L-Glutamine => 5-Phosphoribosylamine. 5-Phosphoribosylamine + Diphosphate + L-Glutamate <=> L-Glutamine + 5-Phospho-alpha-D-ribose 1-diphosphate + H2O (R01072, EC 2.4.2.14). Catalysed by amidophosphoribosyltransferase: DEHRE_05060.
- L-Alanine => Pyruvate. L-Alanine + Glyoxylate <=> Pyruvate + Glycine (R00369, EC 2.6.1.44). Catalysed by alanine-glyoxylate transaminase / serine-glyoxylate transaminase / serine-pyruvate transaminase: DEHRE_14375.
- L-Aspartate <=> Oxaloacetate. L-Aspartate + 2-Oxoglutarate <=> Oxaloacetate + L-Glutamate (R00355, EC 2.6.1.1). Catalysed by aspartate aminotransferase: DEHRE_02775; aspartate aminotransferase: DEHRE_13595.
- L-Aspartate => Oxaloacetate. L-Aspartate + H2O + Oxygen <=> Oxaloacetate + Ammonia + Hydrogen peroxide (R00357, EC 1.4.3.16). Catalysed by L-aspartate oxidase: DEHRE_01100.
- L-Aspartate <=> L-Asparagine. ATP + L-Aspartate + L-Glutamine + H2O <=> AMP + Diphosphate + L-Asparagine + L-Glutamate (R00578, EC 6.3.5.4). Catalysed by asparagine synthase (glutamine-hydrolysing): DEHRE_06985.
- L-Aspartate => N6-(1,2-Dicarboxyethyl)-AMP. GTP + IMP + L-Aspartate <=> GDP + Orthophosphate + N6-(1,2-Dicarboxyethyl)-AMP (R01135, EC 6.3.4.4). Catalysed by adenylosuccinate synthase: DEHRE_14650.
- N6-(1,2-Dicarboxyethyl)-AMP => Fumarate. N6-(1,2-Dicarboxyethyl)-AMP <=> Fumarate + AMP (R01083, EC 4.3.2.2). Catalysed by adenylosuccinate lyase: DEHRE_05050.
- L-Aspartate => N-Carbamoyl-L-aspartate. Carbamoyl phosphate + L-Aspartate <=> Orthophosphate + N-Carbamoyl-L-aspartate (R01397, EC 2.1.3.2). Catalysed by aspartate carbamoyltransferase catalytic subunit: pyrB (DEHRE_11160).
- L-Aspartate => N-(L-Arginino)succinate. ATP + L-Citrulline + L-Aspartate <=> AMP + Diphosphate + N-(L-Arginino)succinate (R01954, EC 6.3.4.5). Catalysed by argininosuccinate synthase: DEHRE_02840.
- N-(L-Arginino)succinate => Fumarate. N-(L-Arginino)succinate <=> Fumarate + L-Arginine (R01086, EC 4.3.2.1). Catalysed by argininosuccinate lyase: DEHRE_02845.

## Other genes on the map
- DEHRE_06640: dihydropyrimidine dehydrogenase subunit
